A KEGG organism pathway
Organism: Drosophila persimilis (Eukaryotes > Animals > Insects > Diptera)
Genes are placed on KEGG's reference pathway by orthology. The organism may not use every step.

Reactions:
  Lactosylceramide => Globotriaosylceramide. UDP-D-galactose + Lactosylceramide <=> UDP + Globotriaosylceramide (R05960, EC 2.4.1.228). Catalysed by lactosylceramide 4-alpha-galactosyltransferase: 6589411, 6589409, 113565738.
  Globoside => Globotriaosylceramide. H2O + Globoside <=> N-Acetyl-D-galactosamine + Globotriaosylceramide (R05963, EC 3.2.1.52). Catalysed by hexosaminidase: Hexo2 (6597260), 6597244, Hexo1 (6599785).
  Forssman antigen => Globoside. H2O + Forssman antigen <=> N-Acetyl-D-galactosamine + Globoside (R05966, EC 3.2.1.49). Catalysed by alpha-N-acetylgalactosaminidase: 6589878.
  Globoside => IV4-alpha-Gal-Gb4Cer. UDP-D-galactose + Globoside <=> UDP + IV4-alpha-Gal-Gb4Cer (R11376, EC 2.4.1.228). Catalysed by lactosylceramide 4-alpha-galactosyltransferase: 6589411, 6589409, 113565738.
  NORint => NOR2 antigen. UDP-D-galactose + NORint <=> UDP + NOR2 antigen (R11377, EC 2.4.1.228). Catalysed by lactosylceramide 4-alpha-galactosyltransferase: 6589411, 6589409, 113565738.

Name of this pathway: Glycosphingolipid biosynthesis - globo and isoglobo series - Drosophila persimilis
KEGG pathway dpe00603
Class: Metabolism > Glycan biosynthesis and metabolism
